Organism: Carpinus fangiana
Source: MapMan bin assignment (PLAZA 5.0)

Genes assigned to this bin (50):
Cfa001263, Cfa009520, Cfa004327, Cfa019684, Cfa018240, Cfa008967, Cfa015875, Cfa024460, Cfa010625, Cfa012775, Cfa018230, Cfa018233, Cfa001264, Cfa012821, Cfa019392, Cfa017282, Cfa008189, Cfa018241, Cfa012818, Cfa002706, Cfa018234, Cfa008595, Cfa000207, Cfa009521, Cfa018236,
Cfa018238, Cfa027307, Cfa002707, Cfa011684, Cfa018228, Cfa008198, Cfa023950, Cfa018231, Cfa024037, Cfa018242, Cfa005322, Cfa002708, Cfa010271, Cfa015876, Cfa003781, Cfa012820, Cfa012817, Cfa008593, Cfa014386, Cfa013962, Cfa018262, Cfa018093, Cfa002711, Cfa027336, Cfa023275

MapMan bin: Enzyme classification > EC_1 oxidoreductases > EC_1.10 oxidoreductase acting on diphenol or related substance as donor
Identifier: 50.1.10
Parent bin: Enzyme classification > EC_1 oxidoreductases
